Gluconeogenesis in Anaerotruncus massiliensis (ex Liu et al. 2021)

Class: Carbohydrate biosynthesis. Proteins placed by automatic annotation (unreviewed entries).

Member: phosphoenolpyruvate carboxykinase (GTP) (EC 4.1.1.32). Genes: pckG (D4A47_10290, A0A498CTI3)
  oxaloacetate + GTP = phosphoenolpyruvate + GDP + CO2 [RHEA:10388]
Member: fructose-bisphosphatase (EC 3.1.3.11). Genes: fbp (D4A47_07005, A0A498CMA7)
  beta-D-fructose 1,6-bisphosphate + H2O = beta-D-fructose 6-phosphate + phosphate [RHEA:11064]
Member: glucose-6-phosphate isomerase (EC 5.3.1.9). Genes: pgi (D4A47_13935, A0A498CIM2)
  alpha-D-glucose 6-phosphate = beta-D-fructose 6-phosphate [RHEA:11816]
Member: triose-phosphate isomerase (EC 5.3.1.1). Genes: tpiA (D4A47_13655, A0A498CKV7), D4A47_09030 (A0A498CQB4)
  D-glyceraldehyde 3-phosphate = dihydroxyacetone phosphate [RHEA:18585]
